LPS lipid A biosynthesis in Okibacterium fritillariae

Class: Bacterial outer membrane biogenesis. Proteins placed by automatic annotation (unreviewed entries).

Member: glucosamine-1-phosphate N-acetyltransferase (EC 2.3.1.157); UDP-N-acetylglucosamine diphosphorylase (EC 2.7.7.23). Genes: glmU (SAMN06309945_1025, A0A1T5IZB7)
  alpha-D-glucosamine 1-phosphate + acetyl-CoA = N-acetyl-alpha-D-glucosamine 1-phosphate + CoA + H(+) [RHEA:13725]
  N-acetyl-alpha-D-glucosamine 1-phosphate + UTP + H(+) = UDP-N-acetyl-alpha-D-glucosamine + diphosphate [RHEA:13509]
